Valine, leucine and isoleucine degradation - Candidatus Bathyarchaeota archaeon BA2
KEGG pathway barb00280
Organism: Candidatus Bathyarchaeota archaeon BA2 (Prokaryotes > Archaea > Bathyarchaeota > unclassified Bathyarchaeota)
Projected from a reference pathway through KEGG orthologs, so not all of it need apply to this organism.
Only part of this genome's gene assignments is listed here.
Class: Metabolism > Amino acid metabolism

[Reactions]
- 2-Methylacetoacetyl-CoA => Propanoyl-CoA + Acetyl-CoA. Propanoyl-CoA + Acetyl-CoA <=> CoA + 2-Methylacetoacetyl-CoA (R00927, EC 2.3.1.16). Catalysed by acetyl-CoA acyltransferase: AOA66_0868.
- Acetyl-CoA <=> Acetoacetyl-CoA. 2 Acetyl-CoA <=> CoA + Acetoacetyl-CoA (R00238, EC 2.3.1.16, 2.3.1.9). Catalysed by acetyl-CoA C-acetyltransferase: AOA66_0391; acetyl-CoA acyltransferase: AOA66_0868.
